L-phenylalanine biosynthesis in Neoasaia chiangmaiensis

Class: Amino-acid biosynthesis. Proteins placed by automatic annotation (unreviewed entries).

Sub-pathway: phenylpyruvate from prephenate
Step 1 of 1: prephenate dehydratase (EC 4.2.1.51). Genes: A0U93_03125 (A0A1U9KU41)
  prephenate + H(+) = 3-phenylpyruvate + CO2 + H2O [RHEA:21648]
